Lipooligosaccharide biosynthesis in Paraburkholderia megapolitana

Class: Bacterial outer membrane biogenesis. Proteins placed by automatic annotation (unreviewed entries).

Other members. Genes: SAMN05192543_107304 (A0A1I3RNZ1)
